One subsystem of EMBL GEMs Corynebacterium epidermidicanis DSM 45586, a genome-scale metabolic model of Corynebacterium epidermidicanis DSM 45586: 7 reactions and 7 genes.
The model file names no subsystems; reactions are grouped by the subsystem or pathway that their identifiers have in BiGG, VMH, KEGG or MetaCyc, so a group may be only a fragment of its pathway.

1. Alanine racemase, EC 5.1.1.1
   L-Alanine ⇌ D-Alanine  (cytosol)
   Genes: WP_047239587.1

2. D-Amino acid dehydrogenase, EC 1.4.99.1
   D-Alanine + Flavin adenine dinucleotide oxidized + H2O → Flavin adenine dinucleotide reduced + Ammonium + Pyruvate  (cytosol)
   Genes: WP_047240069.1

3. L-alanine transaminase, EC 2.6.1.2
   2-Oxoglutarate + L-Alanine ⇌ L-Glutamate + Pyruvate  (cytosol)
   Genes: WP_061363645.1

4. Aspartate transaminase, EC 2.6.1.1
   2-Oxoglutarate + L-Aspartate ⇌ L-Glutamate + Oxaloacetate  (cytosol)
   Genes: WP_047239938.1 or WP_061363645.1

5. L-asparaginase, EC 3.5.1.38
   L-Asparagine + H2O → L-Aspartate + Ammonium  (cytosol)
   Genes: WP_047240523.1

6. Asparagine synthase (glutamine-hydrolysing), EC 6.3.5.4
   L-Aspartate + ATP + L-Glutamine + H2O → AMP + L-Asparagine + L-Glutamate + H+ + Diphosphate  (cytosol)
   Genes: WP_047240561.1

7. L-aspartase, EC 4.3.1.1
   L-Aspartate → Fumarate + Ammonium  (cytosol)
   Genes: WP_047240223.1

Genes: WP_047239587.1, WP_061363645.1, WP_047240523.1, WP_047240561.1, WP_047240223.1, WP_047239938.1, WP_047240069.1

Subsystem: Alanine and Aspartate Metabolism